Organism: Leptonychotes weddellii. Proteins placed by automatic annotation (unreviewed entries).

Member: carnitine O-palmitoyltransferase (EC 2.3.1.21). Genes: CPT1B (A0A2U3XVE8)
  (R)-carnitine + hexadecanoyl-CoA = O-hexadecanoyl-(R)-carnitine + CoA [RHEA:12661]
Member: carnitine O-palmitoyltransferase (EC 2.3.1.21); carnitine O-octanoyltransferase (EC 2.3.1.137). Genes: CPT2 (A0A2U3Z1V4)
  (R)-carnitine + hexadecanoyl-CoA = O-hexadecanoyl-(R)-carnitine + CoA [RHEA:12661]
  octanoyl-CoA + (R)-carnitine = O-octanoyl-(R)-carnitine + CoA [RHEA:17177]
  4,8-dimethylnonanoyl-CoA + (R)-carnitine = O-4,8-dimethylnonanoyl-(R)-carnitine + CoA [RHEA:44860]
  tetradecanoyl-CoA + (R)-carnitine = O-tetradecanoyl-(R)-carnitine + CoA [RHEA:44832]
  (R)-carnitine + (9Z)-octadecenoyl-CoA = O-(9Z)-octadecenoyl-(R)-carnitine + CoA [RHEA:44856]
  eicosanoyl-CoA + (R)-carnitine = O-eicosanoyl-(R)-carnitine + CoA [RHEA:44844]
  decanoyl-CoA + (R)-carnitine = O-decanoyl-(R)-carnitine + CoA [RHEA:44828]
  (R)-carnitine + octadecanoyl-CoA = O-octadecanoyl-(R)-carnitine + CoA [RHEA:44840]
  (5Z)-tetradecenoyl-CoA + (R)-carnitine = O-(5Z)-tetradecenoyl-(R)-carnitine + CoA [RHEA:44852]
  (9Z)-tetradecenoyl-CoA + (R)-carnitine = O-(9Z)-tetradecenoyl-(R)-carnitine + CoA [RHEA:44848]
  dodecanoyl-CoA + (R)-carnitine = O-dodecanoyl-R-carnitine + CoA [RHEA:40279]
Member: enoyl-CoA hydratase (EC 4.2.1.17); long-chain-3-hydroxyacyl-CoA dehydrogenase (EC 1.1.1.211). Genes: HADHA (A0A7F8QRU2)
  a (3S)-3-hydroxyacyl-CoA = a (2E)-enoyl-CoA + H2O [RHEA:16105]
  a 4-saturated-(3S)-3-hydroxyacyl-CoA = a (3E)-enoyl-CoA + H2O [RHEA:20724]
  (3S)-hydroxyhexadecanoyl-CoA + NAD(+) = 3-oxohexadecanoyl-CoA + NADH + H(+) [RHEA:31159]
  (3S)-hydroxydecanoyl-CoA + NAD(+) = 3-oxodecanoyl-CoA + NADH + H(+) [RHEA:31187]
  (3S)-hydroxyoctanoyl-CoA + NAD(+) = 3-oxooctanoyl-CoA + NADH + H(+) [RHEA:31195]
  (3S)-hydroxyhexadecanoyl-CoA = (2E)-hexadecenoyl-CoA + H2O [RHEA:31163]
  (3S)-hydroxytetradecanoyl-CoA + NAD(+) = 3-oxotetradecanoyl-CoA + NADH + H(+) [RHEA:31167]
  (3S)-3-hydroxydodecanoyl-CoA + NAD(+) = 3-oxododecanoyl-CoA + NADH + H(+) [RHEA:31179]
  (3S)-3-hydroxydodecanoyl-CoA = (2E)-dodecenoyl-CoA + H2O [RHEA:31075]
  (3S)-hydroxyoctanoyl-CoA = (2E)-octenoyl-CoA + H2O [RHEA:31199]
  1'-[1,2-di-(9Z,12Z-octadecadienoyl)-sn-glycero-3-phospho]-3'-[1-(9Z,12Z-octadecadienoyl)-sn-glycero-3-phospho]-glycerol + (9Z)-octadecenoyl-CoA = 1'-[1,2-di-(9Z,12Z-octadecadienoyl)-sn-glycero-3-phospho]-3'-[1-(9Z,12Z-octadecadienoyl)-2-(9Z-octadecenoyl)-sn-glycero-3-phospho]-glycerol + CoA [RHEA:43676]
  a long-chain (3S)-3-hydroxy fatty acyl-CoA + NAD(+) = a long-chain 3-oxo-fatty acyl-CoA + NADH + H(+) [RHEA:52656]
  1'-[1,2-di-(9Z,12Z-octadecadienoyl)-sn-glycero-3-phospho]-3'-[1-(9Z,12Z-octadecadienoyl)-sn-glycero-3-phospho]-glycerol + hexadecanoyl-CoA = 1'-[1,2-di-(9Z,12Z-octadecadienoyl)-sn-glycero-3-phospho]-3'-[1-(9Z,12Z-octadecadienoyl)-2-hexadecanoyl-sn-glycero-3-phospho]-glycerol + CoA [RHEA:43680]
  1'-[1,2-di-(9Z,12Z-octadecadienoyl)-sn-glycero-3-phospho]-3'-[1-(9Z,12Z-octadecadienoyl)-sn-glycero-3-phospho]-glycerol + (9Z,12Z)-octadecadienoyl-CoA = 1',3'-bis-[1,2-di-(9Z,12Z-octadecadienoyl)-sn-glycero-3-phospho]-glycerol + CoA [RHEA:43672]
Member: carnitine O-octanoyltransferase (EC 2.3.1.137). Genes: CROT (A0A2U3XEA4)
  octanoyl-CoA + (R)-carnitine = O-octanoyl-(R)-carnitine + CoA [RHEA:17177]
  4,8-dimethylnonanoyl-CoA + (R)-carnitine = O-4,8-dimethylnonanoyl-(R)-carnitine + CoA [RHEA:44860]
Member: 3-hydroxyacyl-CoA dehydrogenase (EC 1.1.1.35); enoyl-CoA hydratase (EC 4.2.1.17); Delta(3)-Delta(2)-enoyl-CoA isomerase (EC 5.3.3.8). Genes: EHHADH (A0A7F8QSG8)
  a (3S)-3-hydroxyacyl-CoA + NAD(+) = a 3-oxoacyl-CoA + NADH + H(+) [RHEA:22432]
  a 4-saturated-(3S)-3-hydroxyacyl-CoA = a (3E)-enoyl-CoA + H2O [RHEA:20724]
  a (3E)-enoyl-CoA = a 4-saturated (2E)-enoyl-CoA [RHEA:45228]
  a (3Z)-enoyl-CoA = a 4-saturated (2E)-enoyl-CoA [RHEA:45900]
  (3S)-hydroxyhexadecanoyl-CoA + NAD(+) = 3-oxohexadecanoyl-CoA + NADH + H(+) [RHEA:31159]
  (3S)-hydroxyhexanoyl-CoA = (2E)-hexenoyl-CoA + H2O [RHEA:30547]
  (3S)-hydroxydecanoyl-CoA = (2E)-decenoyl-CoA + H2O [RHEA:31191]
  (3S)-hydroxydecanoyl-CoA + NAD(+) = 3-oxodecanoyl-CoA + NADH + H(+) [RHEA:31187]
  (3E)-decenoyl-CoA = (2E)-decenoyl-CoA [RHEA:45752]
  (3E)-hexenoyl-CoA = (2E)-hexenoyl-CoA [RHEA:45736]
  (3S)-hydroxyhexadecanoyl-CoA = (2E)-hexadecenoyl-CoA + H2O [RHEA:31163]
  (3E,5Z)-tetradecadienoyl-CoA = (2E,5Z)-tetradecadienoyl-CoA [RHEA:47464]
  (3E,5Z)-octadienoyl-CoA = (2E,5Z)-octadienoyl-CoA [RHEA:49932]
  (3Z)-hexenoyl-CoA = (2E)-hexenoyl-CoA [RHEA:45748]
  (2S,3S)-3-hydroxy-2-methylbutanoyl-CoA = (2E)-2-methylbut-2-enoyl-CoA + H2O [RHEA:31119]
  (2E)-hexadecenedioyl-CoA + H2O = (3S)-hydroxyhexadecanedioyl-CoA [RHEA:40259]
  (3S)-hydroxyhexadecanedioyl-CoA + NAD(+) = 3-oxohexadecanedioyl-CoA + NADH + H(+) [RHEA:40267]
Member. Genes: LOC102739861 (A0A2U3Z2R5), CPT1C (A0A7F8RRC2)
  4,8-dimethylnonanoyl-CoA + (R)-carnitine = O-4,8-dimethylnonanoyl-(R)-carnitine + CoA [RHEA:44860]
Member. Genes: ECH1 (A0A2U3Y6W0)
  (3E,5Z,8Z,11Z,14Z)-eicosapentaenoyl-CoA = (2E,4E,8Z,11Z,14Z)-eicosapentaenoyl-CoA [RHEA:45224]
  (3E,5Z)-octadienoyl-CoA = (2E,4E)-octadienoyl-CoA [RHEA:45244]
Other members. Genes: LOC102742042 (A0A2U3YYZ1)

Pathway: fatty acid beta-oxidation (lipid metabolism) in Leptonychotes weddellii.
